Lipoprotein biosynthesis (N-acyl transfer) in Falsochrobactrum ovis

Class: Protein modification. Proteins placed by automatic annotation (unreviewed entries).

Member: apolipoprotein N-acyltransferase (EC 2.3.1.269). Genes: lnt (C7374_101229, A0A364JYT9)
  N-terminal S-1,2-diacyl-sn-glyceryl-L-cysteinyl-[lipoprotein] + a glycerophospholipid = N-acyl-S-1,2-diacyl-sn-glyceryl-L-cysteinyl-[lipoprotein] + a 2-acyl-sn-glycero-3-phospholipid + H(+) [RHEA:48228]
